Ascorbate and aldarate metabolism - Levilactobacillus koreensis
KEGG pathway lko00053
Organism: Levilactobacillus koreensis (Prokaryotes > Bacteria > Bacilli > Levilactobacillus)
Genes are placed on KEGG's reference pathway by orthology. The organism may not use every step.
Class: Metabolism > Carbohydrate metabolism

[Reactions]
* L-Xylulose 5-phosphate => L-Ribulose 5-phosphate. L-Ribulose 5-phosphate <=> L-Xylulose 5-phosphate (R03244, EC 5.1.3.22). Catalysed by L-ribulose-5-phosphate 3-epimerase: ABN16_04570.
* L-Ribulose 5-phosphate <=> D-Xylulose 5-phosphate (R05850, EC 5.1.3.4). Catalysed by L-ribulose-5-phosphate 4-epimerase: araD (ABN16_04565), araD (ABN16_09525).
* D-Glucarate <=> 5-Dehydro-4-deoxy-D-glucarate. D-Glucarate <=> 5-Dehydro-4-deoxy-D-glucarate + H2O (R02752, EC 4.2.1.40). Catalysed by glucarate dehydratase: gudD (ABN16_04085), ABN16_04115.
* D-Glucarate <=> 2-Dehydro-3-deoxy-D-glucarate. D-Glucarate <=> 2-Dehydro-3-deoxy-D-glucarate + H2O (R08056, EC 4.2.1.40). Catalysed by glucarate dehydratase: gudD, ABN16_04115.
* D-Galactarate <=> 5-Dehydro-4-deoxy-D-glucarate. D-Galactarate <=> 5-Dehydro-4-deoxy-D-glucarate + H2O (R05608, EC 4.2.1.42). Catalysed by galactarate dehydratase: garD (ABN16_07955).
* 3-Dehydro-L-gulonate => 3-Dehydro-L-gulonate 6-phosphate. 3-Dehydro-L-gulonate + ATP <=> 3-Dehydro-L-gulonate 6-phosphate + ADP (R07127, EC 2.7.1.53). Catalysed by L-xylulokinase: ABN16_04575.
